Type III secretion system in Sulfuritalea hydrogenivorans sk43H DSM 22779

Genome GCF_000828635.1 (Betaproteobacteria); 6 of 37 orthologous groups present.

- FlgN, Flagellar biosynthesis/type III secretory pathway chaperone FlgN (COG3418): SUTH_RS04550 (WP_231851132.1, 154 aa)
- MltE, Lytic murein transglycosylase or regulatory protein (may contain LysM/invasin domain), includes type III secretion system proteins IagB/IpgF/YsaH (COG0741): SUTH_RS01735 (WP_041096620.1, 203 aa), SUTH_RS05800 (WP_052473300.1, 447 aa), SUTH_RS09475 (WP_041102104.1, 139 aa), SUTH_RS19920 (WP_041096103.1, 228 aa), SUTH_RS19925 (WP_231851073.1, 134 aa), SUTH_RS20155 (WP_070099357.1, 651 aa)
- SctL, Flagellar biosynthesis/Type III secretion system stator protein FliH/YscL/OrgB/HrpE, SctL family (COG1317): SUTH_RS04680 (WP_041097473.1, 221 aa)
- SctN, Flagellar biosynthesis/Type III secretion system ATPase FliI/YscN/InvC/EscN, SctN family (COG1157): SUTH_RS04675 (WP_041097471.1, 464 aa)
- SctQ, Flagellar biosynthesis/Type III secretion system protein FliN/YscQ/SpaO/HrcQ, SctQ family (COG1886): SUTH_RS04650 (WP_041101682.1, 139 aa)
- YlqH, Type III secretion system substrate exporter, FlhB-like (COG2257): SUTH_RS04785 (WP_052473251.1, 104 aa)
Not found in this genome: LcrH (COG6021), LcrQ (COG6030), SctA (COG6009), SctB (COG6010), SctD (COG6011), SctE (COG5613), SctF (COG6012), SctG (COG3126), SctI (COG6013), SctJ (COG4669), SctK (COG6014), SctO (COG6015), SctP (COG6016), SctR (COG4790), SctS (COG4794), SctT (COG4791), SctU (COG4792), SctV (COG4789), SctW (COG6017), SycN (COG6023), TyeA (COG6024), YopE (COG6025), YopH (COG5599), YopM (COG4886), YopP (COG6026), YopR (COG6028), YopT (COG6029), YscB (COG6020), YscE (COG6019), YscG (COG6018), YscX (COG6022)
